Phenylalanine, tyrosine and tryptophan biosynthesis - Celeribacter ethanolicus
KEGG pathway ceh00400
Organism: Celeribacter ethanolicus (Prokaryotes > Bacteria > Alphaproteobacteria > Celeribacter)
The steps and any description are KEGG's general ones. This genome's genes are matched to them by orthology.
Class: Metabolism > Amino acid metabolism

## Shikimate pathway, phosphoenolpyruvate + erythrose-4P => chorismate (module M00022, complete in this genome)
1. Phosphoenolpyruvate + D-Erythrose 4-phosphate => 2-Dehydro-3-deoxy-D-arabino-heptonate 7-phosphate. Phosphoenolpyruvate + D-Erythrose 4-phosphate + H2O <=> 2-Dehydro-3-deoxy-D-arabino-heptonate 7-phosphate + Orthophosphate (R01826, EC 2.5.1.54). Catalysed by 3-deoxy-7-phosphoheptulonate synthase: CEW89_03645.
2. 2-Dehydro-3-deoxy-D-arabino-heptonate 7-phosphate => 3-Dehydroquinate. 2-Dehydro-3-deoxy-D-arabino-heptonate 7-phosphate <=> 3-Dehydroquinate + Orthophosphate (R03083, EC 4.2.3.4). Catalysed by 3-dehydroquinate synthase: CEW89_03945.
3. 3-Dehydroquinate <=> 3-Dehydroshikimate. 3-Dehydroquinate <=> 3-Dehydroshikimate + H2O (R03084, EC 4.2.1.10). Catalysed by 3-dehydroquinate dehydratase II: aroQ (CEW89_17460).
4. 3-Dehydroshikimate <=> Shikimate. Shikimate + NADP+ <=> 3-Dehydroshikimate + NADPH + H+ (R02413, EC 1.1.1.25). Catalysed by shikimate dehydrogenase: CEW89_12930.
5. Shikimate => Shikimate 3-phosphate. ATP + Shikimate <=> ADP + Shikimate 3-phosphate (R02412, EC 2.7.1.71). Catalysed by shikimate kinase: CEW89_03950.
6. Shikimate 3-phosphate <=> 5-O-(1-Carboxyvinyl)-3-phosphoshikimate. Phosphoenolpyruvate + Shikimate 3-phosphate <=> Orthophosphate + 5-O-(1-Carboxyvinyl)-3-phosphoshikimate (R03460, EC 2.5.1.19). Catalysed by 3-phosphoshikimate 1-carboxyvinyltransferase: aroA (CEW89_16855).
7. 5-O-(1-Carboxyvinyl)-3-phosphoshikimate => Chorismate. 5-O-(1-Carboxyvinyl)-3-phosphoshikimate <=> Chorismate + Orthophosphate (R01714, EC 4.2.3.5). Catalysed by chorismate synthase: CEW89_12430.

## Tryptophan biosynthesis, chorismate => tryptophan (module M00023, complete in this genome)
1. Chorismate => Anthranilate. Chorismate + Ammonia <=> Anthranilate + Pyruvate + H2O (R00985, EC 4.1.3.27). Catalysed by anthranilate synthase component I: CEW89_01190; anthranilate synthase component II: CEW89_06845. Alternatively: Chorismate + L-Glutamine <=> Anthranilate + Pyruvate + L-Glutamate (R00986, EC 4.1.3.27). Catalysed by anthranilate synthase component I: CEW89_01190; anthranilate synthase component II: CEW89_06845.
2. Anthranilate <=> N-(5-Phospho-D-ribosyl)anthranilate. N-(5-Phospho-D-ribosyl)anthranilate + Diphosphate <=> Anthranilate + 5-Phospho-alpha-D-ribose 1-diphosphate (R01073, EC 2.4.2.18). Catalysed by anthranilate phosphoribosyltransferase: trpD (CEW89_06850).
3. N-(5-Phospho-D-ribosyl)anthranilate <=> 1-(2-Carboxyphenylamino)-1-deoxy-D-ribulose 5-phosphate (R03509, EC 5.3.1.24). Catalysed by phosphoribosylanthranilate isomerase: CEW89_16900.
4. 1-(2-Carboxyphenylamino)-1-deoxy-D-ribulose 5-phosphate <=> Indoleglycerol phosphate. 1-(2-Carboxyphenylamino)-1-deoxy-D-ribulose 5-phosphate <=> Indoleglycerol phosphate + CO2 + H2O (R03508, EC 4.1.1.48). Catalysed by indole-3-glycerol phosphate synthase: CEW89_06890.
5. Indoleglycerol phosphate <=> L-Tryptophan. L-Serine + Indoleglycerol phosphate <=> L-Tryptophan + D-Glyceraldehyde 3-phosphate + H2O (R02722, EC 4.2.1.20). Catalysed by tryptophan synthase alpha chain: CEW89_16975; tryptophan synthase beta chain: trpB (CEW89_16905).

## Phenylalanine biosynthesis, chorismate => phenylpyruvate => phenylalanine (module M00024, partly present)
1. Chorismate <=> Prephenate (R01715, EC 5.4.99.5). Catalysed by chorismate mutase: CEW89_16055.
2. Prephenate => Phenylpyruvate. Prephenate <=> Phenylpyruvate + H2O + CO2 (R01373, EC 4.2.1.51). Catalysed by prephenate dehydratase: CEW89_10705.
3. Phenylpyruvate <=> L-Phenylalanine. L-Phenylalanine + 2-Oxoglutarate <=> Phenylpyruvate + L-Glutamate (R00694, EC 2.6.1.1, 2.6.1.9). Catalysed by aspartate aminotransferase: CEW89_08155; aspartate aminotransferase: CEW89_14540; histidinol-phosphate aminotransferase: CEW89_08270, CEW89_09315.

## Further reactions
* Prephenate <=> 3-(4-Hydroxyphenyl)pyruvate. Prephenate + NAD+ <=> 3-(4-Hydroxyphenyl)pyruvate + CO2 + NADH + H+ (R01728, EC 1.3.1.12). Catalysed by cyclohexadieny/prephenate dehydrogenase: CEW89_09310.
* 3-(4-Hydroxyphenyl)pyruvate <=> L-Tyrosine. L-Tyrosine + 2-Oxoglutarate <=> 3-(4-Hydroxyphenyl)pyruvate + L-Glutamate (R00734, EC 2.6.1.1, 2.6.1.9). Catalysed by aspartate aminotransferase: CEW89_08155; aspartate aminotransferase: CEW89_14540; histidinol-phosphate aminotransferase: CEW89_08270, CEW89_09315.
* L-Arogenate => L-Tyrosine. L-Arogenate + NAD+ <=> L-Tyrosine + CO2 + NADH + H+ (R00732, EC 1.3.1.43). Catalysed by cyclohexadieny/prephenate dehydrogenase: CEW89_09310.
* L-Arogenate => L-Phenylalanine. L-Arogenate <=> L-Phenylalanine + H2O + CO2 (R00691, EC 4.2.1.51). Catalysed by prephenate dehydratase: CEW89_10705.
* Indoleglycerol phosphate <=> Indole. Indoleglycerol phosphate <=> Indole + D-Glyceraldehyde 3-phosphate (R02340, EC 4.2.1.20). Catalysed by tryptophan synthase alpha chain: CEW89_16975; tryptophan synthase beta chain: trpB.
* Indole => L-Tryptophan. L-Serine + Indole <=> L-Tryptophan + H2O (R00674, EC 4.2.1.20). Catalysed by tryptophan synthase alpha chain: CEW89_16975; tryptophan synthase beta chain: trpB.

## Modules complete in this genome
* Shikimate pathway, phosphoenolpyruvate + erythrose-4P => chorismate (M00022)
* Tryptophan biosynthesis, chorismate => tryptophan (M00023)
